# Cellular respiration > oxidative phosphorylation > NADH dehydrogenase complex > assembly > assembly factor (NDUFAF7)

Organism: Zea mays
Source: MapMan bin assignment (MapMan store resource 537)

Genes assigned to this bin (1):
- LOC100273691 (putative ACR family protein)

Identifier: 2.4.1.5.8
Parent bin: Cellular respiration > oxidative phosphorylation > NADH dehydrogenase complex > assembly
